Type II secretion/Type IV pili in Rufibacter tibetensis 1351

Genome GCF_001310085.1 (Bacteroidota); 1 of 27 orthologous groups present.

- PilF, Type IV pilus assembly pilotin PilF, contains TPR repeats (COG3063): DC20_RS13695 (WP_062544352.1, 241 aa), DC20_RS17955 (WP_157593235.1, 447 aa), DC20_RS19890 (WP_062545447.1, 655 aa)
Not found in this genome: EpsS (COG6003), FimT (COG4970), GspC (COG3031), GspD (COG1450), GspE (COG2804), GspF (COG1459), GspL (COG4972), GspM (COG3166), GspN (COG6001), GspO (COG1989), GspO (COG2165), GspS (COG6002), ComE (COG4796), PulJ (COG4795), PilO (COG3167), FimV (COG3170), PilA (COG4969), PilE (COG4968), PilJ (COG6004), PilT (COG2805), PilV (COG4967), PilW (COG4966), PilX (COG4726), PilY1 (COG3419), PilX2 (COG6006), PilY2 (COG6005)
